Pathway: Fatty acid elongation - Sinocyclocheilus anshuiensis
KEGG pathway sanh00062
Organism: Sinocyclocheilus anshuiensis (Eukaryotes > Animals > Fishes > Cypriniformes)
Derived from the reference map by orthology, which does not show that the pathway is active here.
Class: Metabolism > Lipid metabolism

Fatty acid elongation in mitochondria (module M00085, complete in this genome):
(1) Acyl-CoA + Acetyl-CoA => 3-Oxoacyl-CoA. Acyl-CoA + Acetyl-CoA <=> CoA + 3-Oxoacyl-CoA (R00391, EC 2.3.1.16). Catalysed by acetyl-CoA acyltransferase 2: 107671002; acetyl-CoA acyltransferase: 107690999, hadhb (107697210).
(2) 3-Oxoacyl-CoA <=> (3S)-3-Hydroxyacyl-CoA. (3S)-3-Hydroxyacyl-CoA + NAD+ <=> 3-Oxoacyl-CoA + NADH + H+ (R01778, EC 1.1.1.211, 1.1.1.35). Catalysed by 3-hydroxyacyl-CoA dehydrogenase: hadh (107675781), 107684325; enoyl-CoA hydratase / long-chain 3-hydroxyacyl-CoA dehydrogenase: 107666258, hadhab (107679805), 107691000, 107697212.
(3) (3S)-3-Hydroxyacyl-CoA <=> trans-2,3-Dehydroacyl-CoA. (3S)-3-Hydroxyacyl-CoA <=> trans-2,3-Dehydroacyl-CoA + H2O (R02685, EC 4.2.1.17). Catalysed by enoyl-CoA hydratase: 107666378, 107676592; enoyl-CoA hydratase / long-chain 3-hydroxyacyl-CoA dehydrogenase: 107666258, hadhab, 107691000, 107697212.
(4) trans-2,3-Dehydroacyl-CoA => Acyl-CoA. Acyl-CoA + NADP+ <=> trans-2,3-Dehydroacyl-CoA + NADPH + H+ (R07162, EC 1.3.1.38). Catalysed by mitochondrial enoyl-[acyl-carrier protein] reductase / trans-2-enoyl-CoA reductase: 107653147, 107689006, mecr (107703920).
(5) From the substrate of step 1: Butanoyl-CoA + Acetyl-CoA => 3-Oxohexanoyl-CoA. Acetyl-CoA + Butanoyl-CoA <=> CoA + 3-Oxohexanoyl-CoA (R01177, EC 2.3.1.16). Catalysed by acetyl-CoA acyltransferase 2: 107671002; acetyl-CoA acyltransferase: 107690999, hadhb.
(6) 3-Oxohexanoyl-CoA <=> (S)-Hydroxyhexanoyl-CoA. (S)-Hydroxyhexanoyl-CoA + NAD+ <=> 3-Oxohexanoyl-CoA + NADH + H+ (R04748, EC 1.1.1.211, 1.1.1.35). Catalysed by 3-hydroxyacyl-CoA dehydrogenase: hadh, 107684325; enoyl-CoA hydratase / long-chain 3-hydroxyacyl-CoA dehydrogenase: 107666258, hadhab, 107691000, 107697212.
(7) (S)-Hydroxyhexanoyl-CoA <=> trans-Hex-2-enoyl-CoA. (S)-Hydroxyhexanoyl-CoA <=> trans-Hex-2-enoyl-CoA + H2O (R04749, EC 4.2.1.17). Catalysed by enoyl-CoA hydratase: 107666378, 107676592; enoyl-CoA hydratase / long-chain 3-hydroxyacyl-CoA dehydrogenase: 107666258, hadhab, 107691000, 107697212.
(8) trans-Hex-2-enoyl-CoA => Hexanoyl-CoA. trans-Hex-2-enoyl-CoA + NADPH + H+ <=> Hexanoyl-CoA + NADP+ (R06985, EC 1.3.1.38). Catalysed by mitochondrial enoyl-[acyl-carrier protein] reductase / trans-2-enoyl-CoA reductase: 107653147, 107689006, mecr.
(9) Hexanoyl-CoA + Acetyl-CoA => 3-Oxooctanoyl-CoA. Hexanoyl-CoA + Acetyl-CoA <=> CoA + 3-Oxooctanoyl-CoA (R04747, EC 2.3.1.16). Catalysed by acetyl-CoA acyltransferase 2: 107671002; acetyl-CoA acyltransferase: 107690999, hadhb.
(10) 3-Oxooctanoyl-CoA <=> (S)-3-Hydroxyoctanoyl-CoA. (S)-3-Hydroxyoctanoyl-CoA + NAD+ <=> 3-Oxooctanoyl-CoA + NADH + H+ (R04745, EC 1.1.1.211, 1.1.1.35). Catalysed by 3-hydroxyacyl-CoA dehydrogenase: hadh, 107684325; enoyl-CoA hydratase / long-chain 3-hydroxyacyl-CoA dehydrogenase: 107666258, hadhab, 107691000, 107697212.
(11) (S)-3-Hydroxyoctanoyl-CoA <=> trans-Oct-2-enoyl-CoA. (S)-3-Hydroxyoctanoyl-CoA <=> trans-Oct-2-enoyl-CoA + H2O (R04746, EC 4.2.1.17). Catalysed by enoyl-CoA hydratase: 107666378, 107676592; enoyl-CoA hydratase / long-chain 3-hydroxyacyl-CoA dehydrogenase: 107666258, hadhab, 107691000, 107697212.
(12) trans-Oct-2-enoyl-CoA => Octanoyl-CoA. Octanoyl-CoA + NADP+ <=> trans-Oct-2-enoyl-CoA + NADPH + H+ (R03776, EC 1.3.1.38). Catalysed by mitochondrial enoyl-[acyl-carrier protein] reductase / trans-2-enoyl-CoA reductase: 107653147, 107689006, mecr.
(13) Octanoyl-CoA + Acetyl-CoA => 3-Oxodecanoyl-CoA. Octanoyl-CoA + Acetyl-CoA <=> CoA + 3-Oxodecanoyl-CoA (R03778, EC 2.3.1.16). Catalysed by acetyl-CoA acyltransferase 2: 107671002; acetyl-CoA acyltransferase: 107690999, hadhb.
(14) 3-Oxodecanoyl-CoA <=> (S)-Hydroxydecanoyl-CoA. (S)-Hydroxydecanoyl-CoA + NAD+ <=> 3-Oxodecanoyl-CoA + NADH + H+ (R04743, EC 1.1.1.211, 1.1.1.35). Catalysed by 3-hydroxyacyl-CoA dehydrogenase: hadh, 107684325; enoyl-CoA hydratase / long-chain 3-hydroxyacyl-CoA dehydrogenase: 107666258, hadhab, 107691000, 107697212.
(15) (S)-Hydroxydecanoyl-CoA <=> trans-Dec-2-enoyl-CoA. (S)-Hydroxydecanoyl-CoA <=> trans-Dec-2-enoyl-CoA + H2O (R04744, EC 4.2.1.17). Catalysed by enoyl-CoA hydratase: 107666378, 107676592; enoyl-CoA hydratase / long-chain 3-hydroxyacyl-CoA dehydrogenase: 107666258, hadhab, 107691000, 107697212.
(16) trans-Dec-2-enoyl-CoA => Decanoyl-CoA. Decanoyl-CoA + NADP+ <=> trans-Dec-2-enoyl-CoA + NADPH + H+ (R04753, EC 1.3.1.38). Catalysed by mitochondrial enoyl-[acyl-carrier protein] reductase / trans-2-enoyl-CoA reductase: 107653147, 107689006, mecr.
(17) Decanoyl-CoA + Acetyl-CoA => 3-Oxododecanoyl-CoA. Decanoyl-CoA + Acetyl-CoA <=> CoA + 3-Oxododecanoyl-CoA (R04742, EC 2.3.1.16). Catalysed by acetyl-CoA acyltransferase 2: 107671002; acetyl-CoA acyltransferase: 107690999, hadhb.
(18) 3-Oxododecanoyl-CoA <=> (S)-3-Hydroxydodecanoyl-CoA. (S)-3-Hydroxydodecanoyl-CoA + NAD+ <=> 3-Oxododecanoyl-CoA + NADH + H+ (R04741, EC 1.1.1.211, 1.1.1.35). Catalysed by 3-hydroxyacyl-CoA dehydrogenase: hadh, 107684325; enoyl-CoA hydratase / long-chain 3-hydroxyacyl-CoA dehydrogenase: 107666258, hadhab, 107691000, 107697212.
(19) (S)-3-Hydroxydodecanoyl-CoA <=> 2-trans-Dodecenoyl-CoA. (S)-3-Hydroxydodecanoyl-CoA <=> 2-trans-Dodecenoyl-CoA + H2O (R04170, EC 4.2.1.17). Catalysed by enoyl-CoA hydratase: 107666378, 107676592; enoyl-CoA hydratase / long-chain 3-hydroxyacyl-CoA dehydrogenase: 107666258, hadhab, 107691000, 107697212.
(20) 2-trans-Dodecenoyl-CoA => Lauroyl-CoA. Lauroyl-CoA + NADP+ <=> 2-trans-Dodecenoyl-CoA + NADPH + H+ (R03856, EC 1.3.1.38). Catalysed by mitochondrial enoyl-[acyl-carrier protein] reductase / trans-2-enoyl-CoA reductase: 107653147, 107689006, mecr.
(21) Lauroyl-CoA + Acetyl-CoA => 3-Oxotetradecanoyl-CoA. Lauroyl-CoA + Acetyl-CoA <=> CoA + 3-Oxotetradecanoyl-CoA (R03858, EC 2.3.1.16). Catalysed by acetyl-CoA acyltransferase 2: 107671002; acetyl-CoA acyltransferase: 107690999, hadhb.
(22) 3-Oxotetradecanoyl-CoA <=> (S)-3-Hydroxytetradecanoyl-CoA. (S)-3-Hydroxytetradecanoyl-CoA + NAD+ <=> 3-Oxotetradecanoyl-CoA + NADH (R04739, EC 1.1.1.211, 1.1.1.35). Catalysed by 3-hydroxyacyl-CoA dehydrogenase: hadh, 107684325; enoyl-CoA hydratase / long-chain 3-hydroxyacyl-CoA dehydrogenase: 107666258, hadhab, 107691000, 107697212.
(23) (S)-3-Hydroxytetradecanoyl-CoA <=> trans-Tetradec-2-enoyl-CoA. (S)-3-Hydroxytetradecanoyl-CoA <=> trans-Tetradec-2-enoyl-CoA + H2O (R04740, EC 4.2.1.17). Catalysed by enoyl-CoA hydratase: 107666378, 107676592; enoyl-CoA hydratase / long-chain 3-hydroxyacyl-CoA dehydrogenase: 107666258, hadhab, 107691000, 107697212.
(24) trans-Tetradec-2-enoyl-CoA => Tetradecanoyl-CoA. Tetradecanoyl-CoA + NADP+ <=> trans-Tetradec-2-enoyl-CoA + NADPH + H+ (R03989, EC 1.3.1.38). Catalysed by mitochondrial enoyl-[acyl-carrier protein] reductase / trans-2-enoyl-CoA reductase: 107653147, 107689006, mecr.
(25) Tetradecanoyl-CoA + Acetyl-CoA => 3-Oxopalmitoyl-CoA. Tetradecanoyl-CoA + Acetyl-CoA <=> CoA + 3-Oxopalmitoyl-CoA (R03991, EC 2.3.1.16). Catalysed by acetyl-CoA acyltransferase 2: 107671002; acetyl-CoA acyltransferase: 107690999, hadhb.
(26) 3-Oxopalmitoyl-CoA <=> (S)-3-Hydroxyhexadecanoyl-CoA. (S)-3-Hydroxyhexadecanoyl-CoA + NAD+ <=> 3-Oxopalmitoyl-CoA + NADH + H+ (R04737, EC 1.1.1.211, 1.1.1.35). Catalysed by 3-hydroxyacyl-CoA dehydrogenase: hadh, 107684325; enoyl-CoA hydratase / long-chain 3-hydroxyacyl-CoA dehydrogenase: 107666258, hadhab, 107691000, 107697212.
(27) (S)-3-Hydroxyhexadecanoyl-CoA <=> trans-Hexadec-2-enoyl-CoA. (S)-3-Hydroxyhexadecanoyl-CoA <=> trans-Hexadec-2-enoyl-CoA + H2O (R04738, EC 4.2.1.17). Catalysed by enoyl-CoA hydratase: 107666378, 107676592; enoyl-CoA hydratase / long-chain 3-hydroxyacyl-CoA dehydrogenase: 107666258, hadhab, 107691000, 107697212.
(28) trans-Hexadec-2-enoyl-CoA => Palmitoyl-CoA. Palmitoyl-CoA + NADP+ <=> trans-Hexadec-2-enoyl-CoA + NADPH + H+ (R01278, EC 1.3.1.38). Catalysed by mitochondrial enoyl-[acyl-carrier protein] reductase / trans-2-enoyl-CoA reductase: 107653147, 107689006, mecr.

Further reactions:
- Palmitoyl-CoA => Hexadecanoic acid. Palmitoyl-CoA + H2O <=> CoA + Hexadecanoic acid (R01274, EC 3.1.2.2, 3.1.2.22). Catalysed by acyl-coenzyme A thioesterase 1/2/4: acot20 (107668224), acot19 (107703184); palmitoyl-protein thioesterase: 107660991, ppt2b (107679032), ppt2a.2 (107683375), 107696568, ppt1 (107697049), 107704757; acyl-coenzyme A thioesterase 7: 107687121, 107693425.
- Malonyl-CoA + Very-long-chain acyl-CoA => Very-long-chain 3-oxoacyl-CoA. Very-long-chain acyl-CoA + Malonyl-CoA <=> Very-long-chain 3-oxoacyl-CoA + CO2 + CoA (R10825, EC 2.3.1.199). Catalysed by elongation of very long chain fatty acids protein 6: 107659697, 107662963, 107666569, elovl6 (107669077), 107696872; elongation of very long chain fatty acids protein 5: 107664697, 107688786; elongation of very long chain fatty acids protein 1: elovl1b (107656106), 107665848, 107677562, elovl1a (107700551); elongation of very long chain fatty acids protein 4: 107657928, 107664178, 107679337, elovl4a (107688984), 107689158, 107689169, 107697898, 107699894; elongation of very long chain fatty acids protein 7: 107654403, 107657867, 107699661, 107704168.
- Very-long-chain 3-oxoacyl-CoA => Very-long-chain (3R)-3-hydroxyacyl-CoA. Very-long-chain (3R)-3-hydroxyacyl-CoA + NADP+ <=> Very-long-chain 3-oxoacyl-CoA + NADPH + H+ (R10826, EC 1.1.1.330). Catalysed by 17beta-estradiol 17-dehydrogenase / very-long-chain 3-oxoacyl-CoA reductase: 107661247, 107661451, 107663385, 107695363, 107696265, 107701268.
- Very-long-chain (3R)-3-hydroxyacyl-CoA => Very-long-chain trans-2,3-dehydroacyl-CoA. Very-long-chain (3R)-3-hydroxyacyl-CoA <=> Very-long-chain trans-2,3-dehydroacyl-CoA + H2O (R10827, EC 4.2.1.134). Catalysed by very-long-chain (3R)-3-hydroxyacyl-CoA dehydratase: 107660639, 107661144, 107672296, hacd4 (107679243), 107686290, 107691470, hacd1 (107702201).
- Very-long-chain trans-2,3-dehydroacyl-CoA => Long-chain acyl-CoA. Very-long-chain acyl-CoA + NADP+ <=> Very-long-chain trans-2,3-dehydroacyl-CoA + NADPH + H+ (R10828, EC 1.3.1.93). Catalysed by very-long-chain enoyl-CoA reductase: tecra (107661839), 107670448, 107680044, 107694603, 107697782, 107703756.
- Long-chain acyl-CoA => Long-chain fatty acid. Long-chain acyl-CoA + H2O <=> Long-chain fatty acid + CoA (R09450, EC 3.1.2.2). Catalysed by acyl-coenzyme A thioesterase 1/2/4: acot20, acot19; acyl-coenzyme A thioesterase THEM4: them4 (107684185); acyl-coenzyme A thioesterase 7: 107687121, 107693425; acyl-coenzyme A thioesterase MBLAC2: mblac2 (107669518).

Modules complete in this genome:
- Fatty acid elongation in endoplasmic reticulum (M00415)
- Fatty acid elongation in mitochondria (M00085)
